[NiFe] hydrogenase maturation in Citrobacter rodentium ICC168

Class: Protein modification. Proteins placed by automatic annotation (unreviewed entries).

Member. Genes: hypf (ROD_31021, D2TLE6)
  C-terminal L-cysteinyl-[HypE protein] + carbamoyl phosphate + ATP + H2O = C-terminal S-carboxamide-L-cysteinyl-[HypE protein] + AMP + phosphate + diphosphate + H(+) [RHEA:55636]
Other members. Genes: hypC (ROD_30831, D2TLC7), hybG (ROD_35391, D2TQW2)
